# Thiamine metabolism - Pseudomonas quebecensis
KEGG pathway pqe00730
Organism: Pseudomonas quebecensis (Prokaryotes > Bacteria > other Gammaproteobacteria > Pseudomonas)
Derived from the reference map by orthology, which does not show that the pathway is active here.
Only part of this genome's gene assignments is listed here.
Class: Metabolism > Metabolism of cofactors and vitamins

## Thiamine biosynthesis, prokaryotes, AIR (+ DXP/glycine) => TMP/TPP (module M00895, partly present)
Step 1: Sulfur-carrier protein => Adenylyl-[sulfur-carrier protein]. Reaction R07459.
Step 2: Adenylyl-[sulfur-carrier protein] => Thiocarboxy-[sulfur-carrier protein]. [Enzyme]-S-sulfanylcysteine + Adenylyl-[sulfur-carrier protein] + Reduced acceptor <=> AMP + Thiocarboxy-[sulfur-carrier protein] + [Enzyme]-cysteine + Acceptor (R07461, EC 2.8.1.4). Catalysed by tRNA uracil 4-sulfurtransferase: thiI (OSC50_22985).
Step 3: New starting compound: Glycine => Iminoglycine. Glycine + Oxygen <=> Iminoglycine + Hydrogen peroxide (R07463, EC 1.4.3.19). Catalysed by glycine oxidase: thiO (OSC50_20475).
Step 4: 1-Deoxy-D-xylulose 5-phosphate + Iminoglycine + Thiocarboxy-[sulfur-carrier protein] => 2-[(2R,5Z)-2-Carboxy-4-methylthiazol-5(2H)-ylidene]ethyl phosphate. Reaction R10247.
Step 5: 2-[(2R,5Z)-2-Carboxy-4-methylthiazol-5(2H)-ylidene]ethyl phosphate => 2-(2-Carboxy-4-methylthiazol-5-yl)ethyl phosphate. Reaction R09977.
Step 6: New starting compound: Aminoimidazole ribotide => 4-Amino-2-methyl-5-(phosphooxymethyl)pyrimidine. Aminoimidazole ribotide + S-Adenosyl-L-methionine <=> 4-Amino-2-methyl-5-(phosphooxymethyl)pyrimidine + 5'-Deoxyadenosine + L-Methionine + Formate + CO (R03472, EC 4.1.99.17). Catalysed by phosphomethylpyrimidine synthase: thiC (OSC50_22280).
Step 7: 4-Amino-2-methyl-5-(phosphooxymethyl)pyrimidine => 4-Amino-5-hydroxymethyl-2-methylpyrimidine diphosphate. Reaction R04509.
Step 8: 4-Amino-5-hydroxymethyl-2-methylpyrimidine diphosphate + 2-(2-Carboxy-4-methylthiazol-5-yl)ethyl phosphate => Thiamin monophosphate. 4-Amino-5-hydroxymethyl-2-methylpyrimidine diphosphate + 2-(2-Carboxy-4-methylthiazol-5-yl)ethyl phosphate <=> Thiamin monophosphate + Diphosphate + CO2 (R10712, EC 2.5.1.3). Catalysed by thiamine-phosphate pyrophosphorylase: thiE (OSC50_02420).
Step 9: Thiamin monophosphate => Thiamin diphosphate. ATP + Thiamin monophosphate <=> ADP + Thiamin diphosphate (R00617, EC 2.7.4.16). Catalysed by thiamine-monophosphate kinase: thiL (OSC50_02055).

## Further reactions
  Thiamin monophosphate => Thiamine. Thiamin monophosphate + H2O <=> Thiamine + Orthophosphate (R02135, EC 3.1.3.100). Catalysed by ribosome biogenesis GTPase / thiamine phosphate phosphatase: rsgA (OSC50_22190).
  4-Amino-5-hydroxymethyl-2-methylpyrimidine diphosphate + 4-Methyl-5-(2-phosphooxyethyl)thiazole => Thiamin monophosphate. 4-Amino-5-hydroxymethyl-2-methylpyrimidine diphosphate + 4-Methyl-5-(2-phosphooxyethyl)thiazole <=> Diphosphate + Thiamin monophosphate (R03223, EC 2.5.1.3). Catalysed by thiamine-phosphate pyrophosphorylase: thiE.
  Thiamin diphosphate => Thiamin monophosphate. Thiamin diphosphate + H2O <=> Thiamin monophosphate + Orthophosphate (R00615, EC 3.6.1.-). Catalysed by ribosome biogenesis GTPase / thiamine phosphate phosphatase: rsgA.
  Thiamin diphosphate => Thiamin triphosphate. Thiamin diphosphate + ADP <=> Thiamin triphosphate + AMP (R11319, EC 2.7.4.3). Catalysed by adenylate kinase: adk (OSC50_18210).
  D-Glyceraldehyde 3-phosphate + Pyruvate => 1-Deoxy-D-xylulose 5-phosphate. Pyruvate + D-Glyceraldehyde 3-phosphate <=> 1-Deoxy-D-xylulose 5-phosphate + CO2 (R05636, EC 2.2.1.7). Catalysed by 1-deoxy-D-xylulose-5-phosphate synthase: dxs (OSC50_02085).
  [Enzyme]-cysteine + L-Cysteine => [Enzyme]-S-sulfanylcysteine. [Enzyme]-cysteine + L-Cysteine <=> [Enzyme]-S-sulfanylcysteine + L-Alanine (R07460, EC 2.8.1.7). Catalysed by cysteine desulfurase: OSC50_03690.
